Organism: Ascosphaera apis ARSEF 7405. Proteins placed by automatic annotation (unreviewed entries).

Sub-pathway: protein N(6)-(lipoyl)lysine from octanoyl-[acyl-carrier-protein]
Step 2 of 2: lipoyl synthase (EC 2.8.1.8). Genes: AAP_00548 (A0A168CQZ8)
  [[Fe-S] cluster scaffold protein carrying a second [4Fe-4S](2+) cluster] + N(6)-octanoyl-L-lysyl-[protein] + 2 oxidized [2Fe-2S]-[ferredoxin] + 2 S-adenosyl-L-methionine + 4 H(+) = [[Fe-S] cluster scaffold protein] + N(6)-[(R)-dihydrolipoyl]-L-lysyl-[protein] + 4 Fe(3+) + 2 hydrogen sulfide + 2 5'-deoxyadenosine + 2 L-methionine + 2 reduced [2Fe-2S]-[ferredoxin] [RHEA:16585]

Pathway: protein lipoylation via endogenous pathway (protein modification) in Ascosphaera apis ARSEF 7405.
